# RNA processing > organelle machinery > post-transcriptional gene expression regulation > plastidial transcript stability factor (HCF107)

Organism: Glycine max
Source: MapMan bin assignment (PLAZA 5.0)

Genes assigned to this bin (2):
- LOC100801939 (protein high chlorophyll fluorescent 107)
- LOC100819232 (protein high chlorophyll fluorescent 107)

Identifier: 16.11.5.5
Parent bin: RNA processing > organelle machinery > post-transcriptional gene expression regulation
